Spermidine biosynthesis in Methylogaea oryzae

Class: Amine and polyamine biosynthesis. Proteins placed by automatic annotation (unreviewed entries).

Sub-pathway: spermidine from putrescine
Step 1 of 1: spermidine synthase (EC 2.5.1.16). Genes: speE1 (MoryE10_17130, A0A8D4VP46), speE_2 (MoryE10_28110, A0A8D4VTW0)
  S-adenosyl 3-(methylsulfanyl)propylamine + putrescine = S-methyl-5'-thioadenosine + spermidine + H(+) [RHEA:12721]
Step 1 of 1: spermidine synthase (EC 2.5.1.16); thermospermine synthase (EC 2.5.1.79). Genes: speE2 (MoryE10_07220, A0A8D4VM45)
  S-adenosyl 3-(methylsulfanyl)propylamine + putrescine = S-methyl-5'-thioadenosine + spermidine + H(+) [RHEA:12721]
  S-adenosyl 3-(methylsulfanyl)propylamine + spermidine = thermospermine + S-methyl-5'-thioadenosine + H(+) [RHEA:30515]
